Organism: Piliocolobus tephrosceles. Proteins placed by automatic annotation (unreviewed entries).

Other members. Genes: ENSPTEG00000005710.1 (A0A8C9GHW3), ENSPTEG00000017164.1 (A0A8C9H3Z9), PHKA1 (A0A8C9H7V9), ENSPTEG00000030468.1 (A0A8C9IA20)

Pathway: glycogen metabolism (glycan biosynthesis) in Piliocolobus tephrosceles.
